ecMitoYeast (mitoYeast-GEM): Histidine metabolism
Organism: Saccharomyces cerevisiae S288C
31 reactions and 13 genes.

reaction | equation | compartment | EC | gene rule | PMID
arm_r_0172: aldehyde dehydrogenase (3-aminopropanal, NAD) (arm) | 3-aminopropanal + H2O + NAD => pmet_r_0172 | cytoplasm | - | HFD1 [YMR110C] or ALD3 [YMR169C] or ALD2 [YMR170C] | -
r_0172No1: aldehyde dehydrogenase (3-aminopropanal, NAD) (No1) | 4.1152e-06 holo_prot_Q04458 + pmet_r_0172 => beta-alanine + 2 H+ + NADH | cytoplasm | - | HFD1 [YMR110C] | -
r_0172No2: aldehyde dehydrogenase (3-aminopropanal, NAD) (No2) | 4.1152e-06 holo_prot_P54114 + pmet_r_0172 => beta-alanine + 2 H+ + NADH | cytoplasm | - | ALD3 [YMR169C] | -
r_0172No3: aldehyde dehydrogenase (3-aminopropanal, NAD) (No3) | 8.7627e-06 holo_prot_P47771 + pmet_r_0172 => beta-alanine + 2 H+ + NADH | cytoplasm | - | ALD2 [YMR170C] | -
r_0173No1: aldehyde dehydrogenase (acetaldehyde, NADP) (No1) | acetaldehyde + H2O + NADP(+) + 1.2626e-05 holo_prot_P54115 => acetate + 2 H+ + NADPH | cytoplasm | - | ALD6 [YPL061W] | -
r_0174No1: aldehyde dehydrogenase (acetylaldehyde, NAD) (No1) | acetaldehyde + H2O + NAD + 7.7375e-06 holo_prot_P46367 => acetate + 2 H+ + NADH | mitochondrion | - | ALD4 [YOR374W] | -
arm_r_0175: aldehyde dehydrogenase (acetylaldehyde, NADP) (arm) | acetaldehyde + H2O + NADP(+) => pmet_r_0175 | mitochondrion | - | ALD5 [YER073W] or ALD4 [YOR374W] | -
r_0175No1: aldehyde dehydrogenase (acetylaldehyde, NADP) (No1) | 7.7375e-06 holo_prot_P40047 + pmet_r_0175 => acetate + 2 H+ + NADPH | mitochondrion | - | ALD5 [YER073W] | -
r_0175No2: aldehyde dehydrogenase (acetylaldehyde, NADP) (No2) | 7.7375e-06 holo_prot_P46367 + pmet_r_0175 => acetate + 2 H+ + NADPH | mitochondrion | - | ALD4 [YOR374W] | -
r_0176No1: aldehyde dehydrogenase (indole-3-acetaldehyde, NAD) (No1) | H2O + indol-3-ylacetaldehyde + NAD + 3.9085e-06 holo_prot_P46367 => 2 H+ + indole-3-acetate + NADH | mitochondrion | - | ALD4 [YOR374W] | -
r_0177No1: aldehyde dehydrogenase (indole-3-acetaldehyde, NADP) (No1) | H2O + indol-3-ylacetaldehyde + NADP(+) + 1.2626e-05 holo_prot_P54115 => 2 H+ + indole-3-acetate + NADPH | cytoplasm | - | ALD6 [YPL061W] | -
arm_r_0178: aldehyde dehydrogenase (indole-3-acetaldehyde, NADP) (arm) | H2O + indol-3-ylacetaldehyde + NADP(+) => pmet_r_0178 | mitochondrion | - | ALD5 [YER073W] or ALD4 [YOR374W] | -
r_0178No1: aldehyde dehydrogenase (indole-3-acetaldehyde, NADP) (No1) | 3.9085e-06 holo_prot_P40047 + pmet_r_0178 => 2 H+ + indole-3-acetate + NADPH | mitochondrion | - | ALD5 [YER073W] | -
r_0178No2: aldehyde dehydrogenase (indole-3-acetaldehyde, NADP) (No2) | 3.9085e-06 holo_prot_P46367 + pmet_r_0178 => 2 H+ + indole-3-acetate + NADPH | mitochondrion | - | ALD4 [YOR374W] | -
arm_r_0185: aldehyde dehydrogenase (phenylacetaldehyde, NAD) (arm) | H2O + NAD + phenylacetaldehyde => pmet_r_0185 | cytoplasm | - | ALD3 [YMR169C] or ALD2 [YMR170C] | -
r_0185No1: aldehyde dehydrogenase (phenylacetaldehyde, NAD) (No1) | 5.5556e-06 holo_prot_P54114 + pmet_r_0185 => 2 H+ + NADH + phenylacetic acid | cytoplasm | - | ALD3 [YMR169C] | -
r_0185No2: aldehyde dehydrogenase (phenylacetaldehyde, NAD) (No2) | 8.7627e-06 holo_prot_P47771 + pmet_r_0185 => 2 H+ + NADH + phenylacetic acid | cytoplasm | - | ALD2 [YMR170C] | -
r_0201No1: Aminobutyraldehyde dehydrogenase (No1) | 4-aminobutanal + H2O + NAD + 3.9085e-06 holo_prot_P46367 => gamma-aminobutyrate + 2 H+ + NADH | mitochondrion | - | ALD4 [YOR374W] | -
r_0225No1: ATP phosphoribosyltransferase (No1) | ATP + PRPP + 0.00010288 holo_prot_P00498 => 5-phosphoribosyl-ATP + diphosphate | cytoplasm | - | HIS1 [YER055C] | -
r_0910No1: phosphoribosyl-ATP pyrophosphatase (No1) | 5-phosphoribosyl-ATP + H2O + 9.7142e-08 holo_prot_P00815 => 1-(5-phosphoribosyl)-5'-AMP + diphosphate + H+ | cytoplasm | - | HIS4 [YCL030C] | -
r_0909No1: phosphoribosyl-AMP cyclohydrolase (No1) | 1-(5-phosphoribosyl)-5'-AMP + H2O + 9.7142e-08 holo_prot_P00815 => 1-(5-phospho-D-ribosyl)-5-[(5-phospho-D-ribosylamino)methylideneamino]imidazole-4-carboxamide | cytoplasm | - | HIS4 [YCL030C] | -
r_0007No1: 1-(5-phosphoribosyl)-5-[(5-phosphoribosylamino)methylideneamino)imidazole-4-carboxamide isomerase (No1) | 1-(5-phospho-D-ribosyl)-5-[(5-phospho-D-ribosylamino)methylideneamino]imidazole-4-carboxamide + 8.6806e-06 holo_prot_P40545 => 5-[(5-phospho-1-deoxy-D-ribulos-1-ylamino)methylideneamino]-1-(5-phospho-D-ribosyl)imidazole-4-carboxamide | cytoplasm | - | HIS6 [YIL020C] | -
r_0563No1: Imidazole-glycerol-3-phosphate synthase (No1) | 5-[(5-phospho-1-deoxy-D-ribulos-1-ylamino)methylideneamino]-1-(5-phospho-D-ribosyl)imidazole-4-carboxamide + L-glutamine + 2.0129e-06 holo_prot_P33734 => AICAR + D-erythro-1-(imidazol-4-yl)glycerol 3-phosphate + H+ + L-glutamate | cytoplasm | - | HIS7 [YBR248C] | -
r_0564No1: imidazoleglycerol-phosphate dehydratase (No1) | D-erythro-1-(imidazol-4-yl)glycerol 3-phosphate + 2.7778e-07 holo_prot_P06633 => 3-(imidazol-4-yl)-2-oxopropyl dihydrogen phosphate + H2O | cytoplasm | - | HIS3 [YOR202W] | -
r_0538No1: histidinol-phosphate transaminase (No1) | 3-(imidazol-4-yl)-2-oxopropyl dihydrogen phosphate + L-glutamate + 8.9606e-08 holo_prot_P07172 => 2-oxoglutarate + L-histidinol phosphate | cytoplasm | - | HIS5 [YIL116W] | -
r_0537No1: histidinol-phosphatase (No1) | H2O + L-histidinol phosphate + 1.298e-07 holo_prot_P38635 => L-histidinol + phosphate | cytoplasm | - | HIS2 [YFR025C] | -
r_0536No1: histidinol dehydrogenase (No1) | H2O + L-histidinol + 2 NAD + 7.9365e-06 holo_prot_P00815 => 3 H+ + L-histidine + 2 NADH | cytoplasm | - | HIS4 [YCL030C] | -
arm_r_2116: acetaldehyde dehydrogenase (arm) | acetaldehyde + H2O + NAD => pmet_r_2116 | cytoplasm | - | HFD1 [YMR110C] or ALD2 [YMR170C] | -
r_2116No1: acetaldehyde dehydrogenase (No1) | 1.41e-05 holo_prot_Q04458 + pmet_r_2116 => acetate + H+ + NADH | cytoplasm | - | HFD1 [YMR110C] | -
r_2116No2: acetaldehyde dehydrogenase (No2) | 8.7627e-06 holo_prot_P47771 + pmet_r_2116 => acetate + H+ + NADH | cytoplasm | - | ALD2 [YMR170C] | -
r_4042No1: raffinose invertase (No1) | raffinose [extracellular] + 8.6806e-06 holo_prot_P40545 [cytoplasm] => D-fructose [extracellular] + melibiose [extracellular] | several | - | HIS6 [YIL020C] | -

Genes: HIS6, HFD1, ALD3, ALD2, ALD6, ALD4, ALD5, HIS1, HIS4, HIS2, HIS5, HIS7, HIS3